Carbohydrate metabolism > nucleotide sugar biosynthesis > UDP-D-galacturonic acid biosynthesis
Trochodendron aralioides, MapMan bin assignment (PLAZA 5.0)

Identifier: 3.13.4
Parent bin: Carbohydrate metabolism > nucleotide sugar biosynthesis
Child terms with annotated genes: Carbohydrate metabolism > nucleotide sugar biosynthesis > UDP-D-galacturonic acid biosynthesis > UDP-D-glucuronic acid 4-epimerase (11); Carbohydrate metabolism > nucleotide sugar biosynthesis > UDP-D-galacturonic acid biosynthesis > salvage biosynthesis (1)

Carbohydrate metabolism > nucleotide sugar biosynthesis > UDP-D-galacturonic acid biosynthesis > UDP-D-glucuronic acid 4-epimerase (11):
- TAR383G0792
- TAR636G0936
- TAR362G0457
- TAR376G0654
- TAR629G2832
- TAR636G1439
- TAR636G1898
- TAR375G0274
- TAR629G0076
- TAR684G0003
- TAR625G1350

Carbohydrate metabolism > nucleotide sugar biosynthesis > UDP-D-galacturonic acid biosynthesis > salvage biosynthesis (1):
- TAR383G0919
